EMBL GEMs Pseudoalteromonas denitrificans DSM 6059: Glycerophospholipid metabolism (part 2 of 2)
Organism: Pseudoalteromonas denitrificans DSM 6059
199 reactions and 24 genes.
The model file names no subsystems; reactions are grouped by the subsystem or pathway that their identifiers have in BiGG, VMH, KEGG or MetaCyc, so a group may be only a fragment of its pathway.

104. Glycerophosphodiester phosphodiesterase (Glycerophosphoserine) (GPDDA3), EC 3.1.4.46
   Glycerophosphoserine + H2O → Glycerol 3-phosphate + H+ + L-Serine  (cytosol)
   Genes: WP_091982758.1

105. Glycerophosphodiester phosphodiesterase (Glycerophosphoinositol) (GPDDA5pp), EC 3.1.4.44
   Sn-Glycero-3-phospho-1-inositol + H2O → Glycerol 3-phosphate + H+ + Myo-Inositol  (periplasm)

106. Lysophospholipase L2 (2-acylglycerophosphotidate, n-C12:0) (LPLIPAL2A120), EC 3.1.1.5
   2-dodecanoyl-sn-glycerol 3-phosphate + H2O → Dodecanoate (n-C12:0) + Glycerol 3-phosphate + 2 H+  (cytosol)
   Genes: WP_091986589.1

107. Lysophospholipase L2 (2-acylglycerophosphotidate, n-C14:0) (LPLIPAL2A140), EC 3.1.1.5
   2-tetradecanoyl-sn-glycerol 3-phosphate + H2O → Glycerol 3-phosphate + 2 H+ + Tetradecanoate (n-C14:0)  (cytosol)
   Genes: WP_091986589.1

108. Lysophospholipase L2 (2-acylglycerophosphotidate, n-C14:1) (LPLIPAL2A141), EC 3.1.1.5
   2-tetradec-7-enoyl-sn-glycerol 3-phosphate + H2O → Glycerol 3-phosphate + 2 H+ + Tetradecenoate (n-C14:1)  (cytosol)
   Genes: WP_091986589.1

109. Lysophospholipase L2 (2-acylglycerophosphotidate, n-C16:0) (LPLIPAL2A160), EC 3.1.1.5
   2-hexadecanoyl-sn-glycerol 3-phosphate + H2O → Glycerol 3-phosphate + 2 H+ + Hexadecanoate (n-C16:0)  (cytosol)
   Genes: WP_091986589.1

110. Lysophospholipase L2 (2-acylglycerophosphotidate, n-C16:1) (LPLIPAL2A161)
   2-hexadec-9-enoyl-sn-glycerol 3-phosphate + H2O → Glycerol 3-phosphate + 2 H+ + Hexadecenoate (n-C16:1)  (cytosol)
   Genes: WP_091986589.1

111. Lysophospholipase L2 (2-acylglycerophosphotidate, n-C18:0) (LPLIPAL2A180), EC 3.1.1.5
   2-octadecanoyl-sn-glycerol 3-phosphate + H2O → Glycerol 3-phosphate + 2 H+ + Octadecanoate (n-C18:0)  (cytosol)
   Genes: WP_091986589.1

112. Lysophospholipase L2 (2-acylglycerophosphotidate, n-C18:1) (LPLIPAL2A181)
   2-octadec-11-enoyl-sn-glycerol 3-phosphate + H2O → Glycerol 3-phosphate + 2 H+ + Octadecenoate (n-C18:1)  (cytosol)
   Genes: WP_091986589.1

113. Lysophospholipase L2 (2-acylglycerophosphoethanolamine, n-C12:0) (LPLIPAL2E120)
   2-Acyl-sn-glycero-3-phosphoethanolamine (n-C12:0) + H2O → Dodecanoate (n-C12:0) + Sn-Glycero-3-phosphoethanolamine + H+  (cytosol)
   Genes: WP_091986589.1

114. Glycerophosphodiester phosphodiesterase (Glycerophosphoethanolamine) (GPDDA2), EC 3.1.4.46
   Sn-Glycero-3-phosphoethanolamine + H2O → Ethanolamine + Glycerol 3-phosphate + H+  (cytosol)
   Genes: WP_091982758.1 or WP_091985465.1

115. Lysophospholipase L2 (2-acylglycerophosphoethanolamine, n-C14:0) (LPLIPAL2E140)
   2-Acyl-sn-glycero-3-phosphoethanolamine (n-C14:0) + H2O → Sn-Glycero-3-phosphoethanolamine + H+ + Tetradecanoate (n-C14:0)  (cytosol)
   Genes: WP_091986589.1

116. Lysophospholipase L2 (2-acylglycerophosphoethanolamine, n-C14:1) (LPLIPAL2E141)
   2-Acyl-sn-glycero-3-phosphoethanolamine (n-C14:1) + H2O → Sn-Glycero-3-phosphoethanolamine + H+ + Tetradecenoate (n-C14:1)  (cytosol)
   Genes: WP_091986589.1

117. Lysophospholipase L2 (2-acylglycerophosphoethanolamine, n-C16:0) (LPLIPAL2E160), EC 3.1.1.5
   2-Acyl-sn-glycero-3-phosphoethanolamine (n-C16:0) + H2O → Sn-Glycero-3-phosphoethanolamine + H+ + Hexadecanoate (n-C16:0)  (cytosol)
   Genes: WP_091986589.1

118. Lysophospholipase L2 (2-acylglycerophosphoethanolamine, n-C16:1) (LPLIPAL2E161)
   2-Acyl-sn-glycero-3-phosphoethanolamine (n-C16:1) + H2O → Sn-Glycero-3-phosphoethanolamine + H+ + Hexadecenoate (n-C16:1)  (cytosol)
   Genes: WP_091986589.1

119. Lysophospholipase L2 (2-acylglycerophosphoethanolamine, n-C18:0) (LPLIPAL2E180), EC 3.1.1.5
   2-Acyl-sn-glycero-3-phosphoethanolamine (n-C18:0) + H2O → Sn-Glycero-3-phosphoethanolamine + H+ + Octadecanoate (n-C18:0)  (cytosol)
   Genes: WP_091986589.1

120. Lysophospholipase L2 (2-acylglycerophosphoethanolamine, n-C18:1) (LPLIPAL2E181)
   2-Acyl-sn-glycero-3-phosphoethanolamine (n-C18:1) + H2O → Sn-Glycero-3-phosphoethanolamine + H+ + Octadecenoate (n-C18:1)  (cytosol)
   Genes: WP_091986589.1

121. Lysophospholipase L2 (2-acylglycerophosphoglycerol, n-C12:0) (LPLIPAL2G120)
   2-Acyl-sn-glycero-3-phosphoglycerol (n-C12:0) + H2O → Dodecanoate (n-C12:0) + Glycerophosphoglycerol + H+  (cytosol)
   Genes: WP_091986589.1

122. Glycerophosphodiester phosphodiesterase (Glycerophosphoglycerol) (GPDDA4), EC 3.1.4.46
   Glycerophosphoglycerol + H2O → Glycerol + Glycerol 3-phosphate + H+  (cytosol)
   Genes: WP_091982758.1

123. Lysophospholipase L2 (2-acylglycerophosphoglycerol, n-C14:0) (LPLIPAL2G140)
   2-Acyl-sn-glycero-3-phosphoglycerol (n-C14:0) + H2O → Glycerophosphoglycerol + H+ + Tetradecanoate (n-C14:0)  (cytosol)
   Genes: WP_091986589.1

124. Lysophospholipase L2 (2-acylglycerophosphoglycerol, n-C14:1) (LPLIPAL2G141)
   2-Acyl-sn-glycero-3-phosphoglycerol (n-C14:1) + H2O → Glycerophosphoglycerol + H+ + Tetradecenoate (n-C14:1)  (cytosol)
   Genes: WP_091986589.1

125. Lysophospholipase L2 (2-acylglycerophosphoglycerol, n-C16:0) (LPLIPAL2G160)
   2-Acyl-sn-glycero-3-phosphoglycerol (n-C16:0) + H2O → Glycerophosphoglycerol + H+ + Hexadecanoate (n-C16:0)  (cytosol)
   Genes: WP_091986589.1

126. Lysophospholipase L2 (2-acylglycerophosphoglycerol, n-C16:1) (LPLIPAL2G161)
   2-Acyl-sn-glycero-3-phosphoglycerol (n-C16:1) + H2O → Glycerophosphoglycerol + H+ + Hexadecenoate (n-C16:1)  (cytosol)
   Genes: WP_091986589.1

127. Lysophospholipase L2 (2-acylglycerophosphoglycerol, n-C18:0) (LPLIPAL2G180)
   2-Acyl-sn-glycero-3-phosphoglycerol (n-C18:0) + H2O → Glycerophosphoglycerol + H+ + Octadecanoate (n-C18:0)  (cytosol)
   Genes: WP_091986589.1

128. Lysophospholipase L2 (2-acylglycerophosphoglycerol, n-C18:1) (LPLIPAL2G181)
   2-Acyl-sn-glycero-3-phosphoglycerol (n-C18:1) + H2O → Glycerophosphoglycerol + H+ + Octadecenoate (n-C18:1)  (cytosol)
   Genes: WP_091986589.1

129. Phosphatidylglycerol phosphate phosphatase (periplasm, n-C14:0) (PGPP120pp), EC 3.1.3.27
   H2O + Phosphatidylglycerophosphate (didodecanoyl, n-C12:0) → Phosphatidylglycerol (didodecanoyl, n-C12:0) + Phosphate  (periplasm)
   Genes: WP_091978858.1 or WP_091985098.1

130. Phospholipase A1 (phosphatidylglycerol, n-C12:0) (periplasm) (PLIPA1G120pp)
   H2O + Phosphatidylglycerol (didodecanoyl, n-C12:0) → 2-Acyl-sn-glycero-3-phosphoglycerol (n-C12:0) + Dodecanoate (n-C12:0) + H+  (periplasm)
   Genes: WP_091989273.1

131. Phospholipase A2 (phosphatidylglycerol, n-C12:0) (periplasm) (PLIPA2G120pp)
   H2O + Phosphatidylglycerol (didodecanoyl, n-C12:0) → 1-Acyl-sn-glycero-3-phosphoglycerol (n-C12:0) + Dodecanoate (n-C12:0) + H+  (periplasm)
   Genes: WP_091989273.1

132. Lysophospholipase L1 (2-acylglycerophosphoglycerol, n-C12:0) (periplasm) (LPLIPAL1G120pp)
   1-Acyl-sn-glycero-3-phosphoglycerol (n-C12:0) + H2O → Dodecanoate (n-C12:0) + Glycerophosphoglycerol + H+  (periplasm)
   Genes: WP_091988892.1

133. Glycerophosphodiester phosphodiesterase (Glycerophosphoglycerol) (GPDDA4pp), EC 3.1.4.46
   Glycerophosphoglycerol + H2O → Glycerol + Glycerol 3-phosphate + H+  (periplasm)

134. Phosphatidylglycerol phosphate phosphatase (periplasm, n-C14:0) (PGPP140pp)
   H2O + Phosphatidylglycerophosphate (ditetradecanoyl, n-C14:0) → Phosphatidylglycerol (ditetradecanoyl, n-C14:0) + Phosphate  (periplasm)
   Genes: WP_091978858.1 or WP_091985098.1

135. Phospholipase A1 (phosphatidylglycerol, n-C14:0) (periplasm) (PLIPA1G140pp)
   H2O + Phosphatidylglycerol (ditetradecanoyl, n-C14:0) → 2-Acyl-sn-glycero-3-phosphoglycerol (n-C14:0) + H+ + Tetradecanoate (n-C14:0)  (periplasm)
   Genes: WP_091989273.1

136. Phospholipase A2 (phosphatidylglycerol, n-C14:0) (periplasm) (PLIPA2G140pp)
   H2O + Phosphatidylglycerol (ditetradecanoyl, n-C14:0) → 1-Acyl-sn-glycero-3-phosphoglycerol (n-C14:0) + H+ + Tetradecanoate (n-C14:0)  (periplasm)
   Genes: WP_091989273.1

137. Lysophospholipase L1 (2-acylglycerophosphoglycerol, n-C14:0) (periplasm) (LPLIPAL1G140pp)
   1-Acyl-sn-glycero-3-phosphoglycerol (n-C14:0) + H2O → Glycerophosphoglycerol + H+ + Tetradecanoate (n-C14:0)  (periplasm)
   Genes: WP_091988892.1

138. Phosphatidylglycerol phosphate phosphatase (periplasm, n-C14:1) (PGPP141pp)
   H2O + Phosphatidylglycerophosphate (ditetradec-7-enoyl, n-C14:1) → Phosphatidylglycerol (ditetradec-7-enoyl, n-C14:1) + Phosphate  (periplasm)
   Genes: WP_091978858.1 or WP_091985098.1

139. Phospholipase A1 (phosphatidylglycerol, n-C14:1) (periplasm) (PLIPA1G141pp)
   H2O + Phosphatidylglycerol (ditetradec-7-enoyl, n-C14:1) → 2-Acyl-sn-glycero-3-phosphoglycerol (n-C14:1) + H+ + Tetradecenoate (n-C14:1)  (periplasm)
   Genes: WP_091989273.1

140. Phospholipase A2 (phosphatidylglycerol, n-C14:1) (periplasm) (PLIPA2G141pp)
   H2O + Phosphatidylglycerol (ditetradec-7-enoyl, n-C14:1) → 1-Acyl-sn-glycero-3-phosphoglycerol (n-C14:1) + H+ + Tetradecenoate (n-C14:1)  (periplasm)
   Genes: WP_091989273.1

141. Lysophospholipase L1 (2-acylglycerophosphoglycerol, n-C14:1) (periplasm) (LPLIPAL1G141pp)
   1-Acyl-sn-glycero-3-phosphoglycerol (n-C14:1) + H2O → Glycerophosphoglycerol + H+ + Tetradecenoate (n-C14:1)  (periplasm)
   Genes: WP_091988892.1

142. Phosphatidylglycerol phosphate phosphatase (periplasm, n-C16:0) (PGPP160pp), EC 3.1.3.27
   H2O + Phosphatidylglycerophosphate (dihexadecanoyl, n-C16:0) → Phosphatidylglycerol (dihexadecanoyl, n-C16:0) + Phosphate  (periplasm)
   Genes: WP_091978858.1 or WP_091985098.1

143. Phospholipase A1 (phosphatidylglycerol, n-C16:0) (periplasm) (PLIPA1G160pp)
   H2O + Phosphatidylglycerol (dihexadecanoyl, n-C16:0) → 2-Acyl-sn-glycero-3-phosphoglycerol (n-C16:0) + H+ + Hexadecanoate (n-C16:0)  (periplasm)
   Genes: WP_091989273.1

144. Phospholipase A2 (phosphatidylglycerol, n-C16:0) (periplasm) (PLIPA2G160pp)
   H2O + Phosphatidylglycerol (dihexadecanoyl, n-C16:0) → 1-Acyl-sn-glycero-3-phosphoglycerol (n-C16:0) + H+ + Hexadecanoate (n-C16:0)  (periplasm)
   Genes: WP_091989273.1

145. Lysophospholipase L1 (2-acylglycerophosphoglycerol, n-C16:0) (periplasm) (LPLIPAL1G160pp)
   1-Acyl-sn-glycero-3-phosphoglycerol (n-C16:0) + H2O → Glycerophosphoglycerol + H+ + Hexadecanoate (n-C16:0)  (periplasm)
   Genes: WP_091988892.1

146. Phosphatidylglycerol phosphate phosphatase (periplasm, n-C16:1) (PGPP161pp), EC 3.1.3.27
   H2O + Phosphatidylglycerophosphate (dihexadec-9-enoyl, n-C16:1) → Phosphatidylglycerol (dihexadec-9-enoyl, n-C16:1) + Phosphate  (periplasm)
   Genes: WP_091978858.1 or WP_091985098.1

147. Phospholipase A1 (phosphatidylglycerol, n-C16:1) (periplasm) (PLIPA1G161pp)
   H2O + Phosphatidylglycerol (dihexadec-9-enoyl, n-C16:1) → 2-Acyl-sn-glycero-3-phosphoglycerol (n-C16:1) + H+ + Hexadecenoate (n-C16:1)  (periplasm)
   Genes: WP_091989273.1

148. Phospholipase A2 (phosphatidylglycerol, n-C16:1) (periplasm) (PLIPA2G161pp)
   H2O + Phosphatidylglycerol (dihexadec-9-enoyl, n-C16:1) → 1-Acyl-sn-glycero-3-phosphoglycerol (n-C16:1) + H+ + Hexadecenoate (n-C16:1)  (periplasm)
   Genes: WP_091989273.1

149. Lysophospholipase L1 (2-acylglycerophosphoglycerol, n-C16:1) (periplasm) (LPLIPAL1G161pp)
   1-Acyl-sn-glycero-3-phosphoglycerol (n-C16:1) + H2O → Glycerophosphoglycerol + H+ + Hexadecenoate (n-C16:1)  (periplasm)
   Genes: WP_091988892.1

150. Phosphatidylglycerol phosphate phosphatase (periplasm, n-C18:0) (PGPP180pp), EC 3.1.3.27
   H2O + Phosphatidylglycerophosphate (dioctadecanoyl, n-C18:0) → Phosphatidylglycerol (dioctadecanoyl, n-C18:0) + Phosphate  (periplasm)
   Genes: WP_091978858.1 or WP_091985098.1

151. Phospholipase A1 (phosphatidylglycerol, n-C18:0) (periplasm) (PLIPA1G180pp)
   H2O + Phosphatidylglycerol (dioctadecanoyl, n-C18:0) → 2-Acyl-sn-glycero-3-phosphoglycerol (n-C18:0) + H+ + Octadecanoate (n-C18:0)  (periplasm)
   Genes: WP_091989273.1

152. Phospholipase A2 (phosphatidylglycerol, n-C18:0) (periplasm) (PLIPA2G180pp)
   H2O + Phosphatidylglycerol (dioctadecanoyl, n-C18:0) → 1-Acyl-sn-glycero-3-phosphoglycerol (n-C18:0) + H+ + Octadecanoate (n-C18:0)  (periplasm)
   Genes: WP_091989273.1

153. Lysophospholipase L1 (2-acylglycerophosphoglycerol, n-C18:0) (periplasm) (LPLIPAL1G180pp)
   1-Acyl-sn-glycero-3-phosphoglycerol (n-C18:0) + H2O → Glycerophosphoglycerol + H+ + Octadecanoate (n-C18:0)  (periplasm)
   Genes: WP_091988892.1

154. Phosphatidylglycerol phosphate phosphatase (periplasm, n-C18:1) (PGPP181pp), EC 3.1.3.27
   H2O + Phosphatidylglycerophosphate (dioctadec-11-enoyl, n-C18:1) → Phosphatidylglycerol (dioctadec-11-enoyl, n-C18:1) + Phosphate  (periplasm)
   Genes: WP_091978858.1 or WP_091985098.1

155. Phospholipase A1 (phosphatidylglycerol, n-C18:1) (periplasm) (PLIPA1G181pp)
   H2O + Phosphatidylglycerol (dioctadec-11-enoyl, n-C18:1) → 2-Acyl-sn-glycero-3-phosphoglycerol (n-C18:1) + H+ + Octadecenoate (n-C18:1)  (periplasm)
   Genes: WP_091989273.1

156. Phospholipase A2 (phosphatidylglycerol, n-C18:1) (periplasm) (PLIPA2G181pp)
   H2O + Phosphatidylglycerol (dioctadec-11-enoyl, n-C18:1) → 1-Acyl-sn-glycero-3-phosphoglycerol (n-C18:1) + H+ + Octadecenoate (n-C18:1)  (periplasm)
   Genes: WP_091989273.1

157. Lysophospholipase L1 (2-acylglycerophosphoglycerol, n-C18:1) (periplasm) (LPLIPAL1G181pp)
   1-Acyl-sn-glycero-3-phosphoglycerol (n-C18:1) + H2O → Glycerophosphoglycerol + H+ + Octadecenoate (n-C18:1)  (periplasm)
   Genes: WP_091988892.1

158. Phospholipase A1 (phosphatidate, n-C12:0) (periplasm) (PLIPA1A120pp), EC 3.1.1.32
   H2O + 1,2-didodecanoyl-sn-glycerol 3-phosphate → 2-dodecanoyl-sn-glycerol 3-phosphate + Dodecanoate (n-C12:0)  (periplasm)
   Genes: WP_091989273.1

159. Phospholipase A1 (phosphatidate, n-C14:0) (periplasm) (PLIPA1A140pp), EC 3.1.1.32
   H2O + 1,2-ditetradecanoyl-sn-glycerol 3-phosphate → 2-tetradecanoyl-sn-glycerol 3-phosphate + Tetradecanoate (n-C14:0)  (periplasm)
   Genes: WP_091989273.1

160. Phospholipase A1 (phosphatidate, n-C14:1) (periplasm) (PLIPA1A141pp), EC 3.1.1.32
   H2O + 1,2-ditetradec-7-enoyl-sn-glycerol 3-phosphate → 2-tetradec-7-enoyl-sn-glycerol 3-phosphate + Tetradecenoate (n-C14:1)  (periplasm)
   Genes: WP_091989273.1

161. Phospholipase A1 (phosphatidate, n-C16:0) (periplasm) (PLIPA1A160pp), EC 3.1.1.32
   H2O + 1,2-dihexadecanoyl-sn-glycerol 3-phosphate → 2-hexadecanoyl-sn-glycerol 3-phosphate + Hexadecanoate (n-C16:0)  (periplasm)
   Genes: WP_091989273.1

162. Phospholipase A1 (phosphatidate, n-C16:1) (periplasm) (PLIPA1A161pp)
   H2O + 1,2-dihexadec-9-enoyl-sn-glycerol 3-phosphate → 2-hexadec-9-enoyl-sn-glycerol 3-phosphate + Hexadecenoate (n-C16:1)  (periplasm)
   Genes: WP_091989273.1

163. Phospholipase A1 (phosphatidate, n-C18:0) (periplasm) (PLIPA1A180pp), EC 3.1.1.32
   H2O + 1,2-dioctadecanoyl-sn-glycerol 3-phosphate → 2-octadecanoyl-sn-glycerol 3-phosphate + Octadecanoate (n-C18:0)  (periplasm)
   Genes: WP_091989273.1

164. Phospholipase A1 (phosphatidate, n-C18:1) (periplasm) (PLIPA1A181pp)
   H2O + 1,2-dioctadec-11-enoyl-sn-glycerol 3-phosphate → 2-octadec-11-enoyl-sn-glycerol 3-phosphate + Octadecenoate (n-C18:1)  (periplasm)
   Genes: WP_091989273.1

165. Phospholipase A1 (phosphatidylethanolamine, n-C12:0) (periplasm) (PLIPA1E120pp)
   H2O + Phosphatidylethanolamine (didodecanoyl, n-C12:0) → 2-Acyl-sn-glycero-3-phosphoethanolamine (n-C12:0) + Dodecanoate (n-C12:0) + H+  (periplasm)
   Genes: WP_091989273.1

166. Phospholipase A1 (phosphatidylethanolamine, n-C14:0) (periplasm) (PLIPA1E140pp)
   H2O + Phosphatidylethanolamine (ditetradecanoyl, n-C14:0) → 2-Acyl-sn-glycero-3-phosphoethanolamine (n-C14:0) + H+ + Tetradecanoate (n-C14:0)  (periplasm)
   Genes: WP_091989273.1

167. Phospholipase A1 (phosphatidylethanolamine, n-C14:1) (periplasm) (PLIPA1E141pp)
   H2O + Phosphatidylethanolamine (ditetradec-7-enoyl, n-C14:1) → 2-Acyl-sn-glycero-3-phosphoethanolamine (n-C14:1) + H+ + Tetradecenoate (n-C14:1)  (periplasm)
   Genes: WP_091989273.1

168. Phospholipase A1 (phosphatidylethanolamine, n-C16:0) (periplasm) (PLIPA1E160pp), EC 3.1.1.32
   H2O + Phosphatidylethanolamine (dihexadecanoyl, n-C16:0) → 2-Acyl-sn-glycero-3-phosphoethanolamine (n-C16:0) + H+ + Hexadecanoate (n-C16:0)  (periplasm)
   Genes: WP_091989273.1

169. Phospholipase A1 (phosphatidylethanolamine, n-C16:1) (periplasm) (PLIPA1E161pp)
   H2O + Phosphatidylethanolamine (dihexadec-9enoyl, n-C16:1) → 2-Acyl-sn-glycero-3-phosphoethanolamine (n-C16:1) + H+ + Hexadecenoate (n-C16:1)  (periplasm)
   Genes: WP_091989273.1

170. Phospholipase A1 (phosphatidylethanolamine, n-C18:0) (periplasm) (PLIPA1E180pp), EC 3.1.1.32
   H2O + Phosphatidylethanolamine (dioctadecanoyl, n-C18:0) → 2-Acyl-sn-glycero-3-phosphoethanolamine (n-C18:0) + H+ + Octadecanoate (n-C18:0)  (periplasm)
   Genes: WP_091989273.1

171. Phospholipase A1 (phosphatidylethanolamine, n-C18:1) (periplasm) (PLIPA1E181pp)
   H2O + Phosphatidylethanolamine (dioctadec-11-enoyl, n-C18:1) → 2-Acyl-sn-glycero-3-phosphoethanolamine (n-C18:1) + H+ + Octadecenoate (n-C18:1)  (periplasm)
   Genes: WP_091989273.1

172. Phospholipase A2 (phosphatidate, n-C12:0) (periplasm) (PLIPA2A120pp), EC 3.1.1.4
   H2O + 1,2-didodecanoyl-sn-glycerol 3-phosphate → 1-dodecanoyl-sn-glycerol 3-phosphate + Dodecanoate (n-C12:0) + H+  (periplasm)
   Genes: WP_091989273.1

173. Lysophospholipase L1 (2-acylglycerophosphotidate, n-C12:0) (periplasm) (LPLIPAL1A120pp), EC 3.1.1.5
   1-dodecanoyl-sn-glycerol 3-phosphate + H2O → Dodecanoate (n-C12:0) + Glycerol 3-phosphate + H+  (periplasm)
   Genes: WP_091988892.1

174. Phospholipase A2 (phosphatidate, n-C14:0) (periplasm) (PLIPA2A140pp), EC 3.1.1.4
   H2O + 1,2-ditetradecanoyl-sn-glycerol 3-phosphate → 1-tetradecanoyl-sn-glycerol 3-phosphate + H+ + Tetradecanoate (n-C14:0)  (periplasm)
   Genes: WP_091989273.1

175. Lysophospholipase L1 (2-acylglycerophosphotidate, n-C14:0) (periplasm) (LPLIPAL1A140pp), EC 3.1.1.5
   1-tetradecanoyl-sn-glycerol 3-phosphate + H2O → Glycerol 3-phosphate + H+ + Tetradecanoate (n-C14:0)  (periplasm)
   Genes: WP_091988892.1

176. Phospholipase A2 (phosphatidate, n-C14:1) (periplasm) (PLIPA2A141pp), EC 3.1.1.4
   H2O + 1,2-ditetradec-7-enoyl-sn-glycerol 3-phosphate → 1-tetradec-7-enoyl-sn-glycerol 3-phosphate + H+ + Tetradecenoate (n-C14:1)  (periplasm)
   Genes: WP_091989273.1

177. Lysophospholipase L1 (2-acylglycerophosphotidate, n-C14:1) (periplasm) (LPLIPAL1A141pp), EC 3.1.1.5
   1-tetradec-7-enoyl-sn-glycerol 3-phosphate + H2O → Glycerol 3-phosphate + H+ + Tetradecenoate (n-C14:1)  (periplasm)
   Genes: WP_091988892.1

178. Phospholipase A2 (phosphatidate, n-C16:0) (periplasm) (PLIPA2A160pp), EC 3.1.1.4
   H2O + 1,2-dihexadecanoyl-sn-glycerol 3-phosphate → 1-hexadecanoyl-sn-glycerol 3-phosphate + H+ + Hexadecanoate (n-C16:0)  (periplasm)
   Genes: WP_091989273.1

179. Lysophospholipase L1 (2-acylglycerophosphotidate, n-C16:0) (periplasm) (LPLIPAL1A160pp), EC 3.1.1.5
   1-hexadecanoyl-sn-glycerol 3-phosphate + H2O → Glycerol 3-phosphate + H+ + Hexadecanoate (n-C16:0)  (periplasm)
   Genes: WP_091988892.1

180. Phospholipase A2 (phosphatidate, n-C16:1) (periplasm) (PLIPA2A161pp)
   H2O + 1,2-dihexadec-9-enoyl-sn-glycerol 3-phosphate → 1-hexadec-9-enoyl-sn-glycerol 3-phosphate + H+ + Hexadecenoate (n-C16:1)  (periplasm)
   Genes: WP_091989273.1

181. Lysophospholipase L1 (2-acylglycerophosphotidate, n-C16:1) (periplasm) (LPLIPAL1A161pp)
   1-hexadec-9-enoyl-sn-glycerol 3-phosphate + H2O → Glycerol 3-phosphate + H+ + Hexadecenoate (n-C16:1)  (periplasm)
   Genes: WP_091988892.1

182. Phospholipase A2 (phosphatidate, n-C18:0) (periplasm) (PLIPA2A180pp), EC 3.1.1.4
   H2O + 1,2-dioctadecanoyl-sn-glycerol 3-phosphate → 1-octadecanoyl-sn-glycerol 3-phosphate + H+ + Octadecanoate (n-C18:0)  (periplasm)
   Genes: WP_091989273.1

183. Lysophospholipase L1 (2-acylglycerophosphotidate, n-C18:0) (periplasm) (LPLIPAL1A180pp), EC 3.1.1.5
   1-octadecanoyl-sn-glycerol 3-phosphate + H2O → Glycerol 3-phosphate + H+ + Octadecanoate (n-C18:0)  (periplasm)
   Genes: WP_091988892.1

184. Phospholipase A2 (phosphatidate, n-C18:1) (periplasm) (PLIPA2A181pp)
   H2O + 1,2-dioctadec-11-enoyl-sn-glycerol 3-phosphate → 1-octadec-11-enoyl-sn-glycerol 3-phosphate + H+ + Octadecenoate (n-C18:1)  (periplasm)
   Genes: WP_091989273.1

185. Lysophospholipase L1 (2-acylglycerophosphotidate, n-C18:1) (periplasm) (LPLIPAL1A181pp)
   1-octadec-11-enoyl-sn-glycerol 3-phosphate + H2O → Glycerol 3-phosphate + H+ + Octadecenoate (n-C18:1)  (periplasm)
   Genes: WP_091988892.1

186. Phospholipase A2 (phosphatidylethanolamine, n-C12:0) (periplasm) (PLIPA2E120pp)
   H2O + Phosphatidylethanolamine (didodecanoyl, n-C12:0) → 1-Acyl-sn-glycero-3-phosphoethanolamine (n-C12:0) + Dodecanoate (n-C12:0) + H+  (periplasm)
   Genes: WP_091989273.1

187. Lysophospholipase L1 (2-acylglycerophosphoethanolamine, n-C12:0) (periplasm) (LPLIPAL1E120pp)
   1-Acyl-sn-glycero-3-phosphoethanolamine (n-C12:0) + H2O → Dodecanoate (n-C12:0) + Sn-Glycero-3-phosphoethanolamine + H+  (periplasm)
   Genes: WP_091988892.1

188. Phospholipase A2 (phosphatidylethanolamine, n-C14:0) (periplasm) (PLIPA2E140pp)
   H2O + Phosphatidylethanolamine (ditetradecanoyl, n-C14:0) → 1-Acyl-sn-glycero-3-phosphoethanolamine (n-C14:0) + H+ + Tetradecanoate (n-C14:0)  (periplasm)
   Genes: WP_091989273.1

189. Lysophospholipase L1 (2-acylglycerophosphoethanolamine, n-C14:0) (periplasm) (LPLIPAL1E140pp)
   1-Acyl-sn-glycero-3-phosphoethanolamine (n-C14:0) + H2O → Sn-Glycero-3-phosphoethanolamine + H+ + Tetradecanoate (n-C14:0)  (periplasm)
   Genes: WP_091988892.1

190. Phospholipase A2 (phosphatidylethanolamine, n-C14:1) (periplasm) (PLIPA2E141pp)
   H2O + Phosphatidylethanolamine (ditetradec-7-enoyl, n-C14:1) → 1-Acyl-sn-glycero-3-phosphoethanolamine (n-C14:1) + H+ + Tetradecenoate (n-C14:1)  (periplasm)
   Genes: WP_091989273.1

191. Lysophospholipase L1 (2-acylglycerophosphoethanolamine, n-C14:1) (periplasm) (LPLIPAL1E141pp)
   1-Acyl-sn-glycero-3-phosphoethanolamine (n-C14:1) + H2O → Sn-Glycero-3-phosphoethanolamine + H+ + Tetradecenoate (n-C14:1)  (periplasm)
   Genes: WP_091988892.1

192. Phospholipase A2 (phosphatidylethanolamine, n-C16:0) (periplasm) (PLIPA2E160pp)
   H2O + Phosphatidylethanolamine (dihexadecanoyl, n-C16:0) → 1-Acyl-sn-glycero-3-phosphoethanolamine (n-C16:0) + H+ + Hexadecanoate (n-C16:0)  (periplasm)
   Genes: WP_091989273.1

193. Lysophospholipase L1 (2-acylglycerophosphoethanolamine, n-C16:0) (periplasm) (LPLIPAL1E160pp)
   1-Acyl-sn-glycero-3-phosphoethanolamine (n-C16:0) + H2O → Sn-Glycero-3-phosphoethanolamine + H+ + Hexadecanoate (n-C16:0)  (periplasm)
   Genes: WP_091988892.1

194. Phospholipase A2 (phosphatidylethanolamine, n-C16:1) (periplasm) (PLIPA2E161pp)
   H2O + Phosphatidylethanolamine (dihexadec-9enoyl, n-C16:1) → 1-Acyl-sn-glycero-3-phosphoethanolamine (n-C16:1) + H+ + Hexadecenoate (n-C16:1)  (periplasm)
   Genes: WP_091989273.1

195. Lysophospholipase L1 (2-acylglycerophosphoethanolamine, n-C16:1) (periplasm) (LPLIPAL1E161pp)
   1-Acyl-sn-glycero-3-phosphoethanolamine (n-C16:1) + H2O → Sn-Glycero-3-phosphoethanolamine + H+ + Hexadecenoate (n-C16:1)  (periplasm)
   Genes: WP_091988892.1

196. Phospholipase A2 (phosphatidylethanolamine, n-C18:0) (periplasm) (PLIPA2E180pp)
   H2O + Phosphatidylethanolamine (dioctadecanoyl, n-C18:0) → 1-Acyl-sn-glycero-3-phosphoethanolamine (n-C18:0) + H+ + Octadecanoate (n-C18:0)  (periplasm)
   Genes: WP_091989273.1

197. Lysophospholipase L1 (2-acylglycerophosphoethanolamine, n-C18:0) (periplasm) (LPLIPAL1E180pp)
   1-Acyl-sn-glycero-3-phosphoethanolamine (n-C18:0) + H2O → Sn-Glycero-3-phosphoethanolamine + H+ + Octadecanoate (n-C18:0)  (periplasm)
   Genes: WP_091988892.1

198. Phospholipase A2 (phosphatidylethanolamine, n-C18:1) (periplasm) (PLIPA2E181pp)
   H2O + Phosphatidylethanolamine (dioctadec-11-enoyl, n-C18:1) → 1-Acyl-sn-glycero-3-phosphoethanolamine (n-C18:1) + H+ + Octadecenoate (n-C18:1)  (periplasm)
   Genes: WP_091989273.1

199. Lysophospholipase L1 (2-acylglycerophosphoethanolamine, n-C18:1) (periplasm) (LPLIPAL1E181pp)
   1-Acyl-sn-glycero-3-phosphoethanolamine (n-C18:1) + H2O → Sn-Glycero-3-phosphoethanolamine + H+ + Octadecenoate (n-C18:1)  (periplasm)
   Genes: WP_091988892.1